Organism: Atta cephalotes. Proteins placed by automatic annotation (unreviewed entries).

Sub-pathway: L-methionine from S-methyl-5-thio-alpha-D-ribose 1-phosphate
Step 1 of 6: S-methyl-5-thioribose-1-phosphate isomerase (EC 5.3.1.23). Genes: 105617919 (A0A158NBD7)
  5-(methylsulfanyl)-alpha-D-ribose 1-phosphate = 5-(methylsulfanyl)-D-ribulose 1-phosphate [RHEA:19989]
Step 2 of 6: methylthioribulose 1-phosphate dehydratase (EC 4.2.1.109). Genes: 105623206 (A0A158NR38)
  5-(methylsulfanyl)-D-ribulose 1-phosphate = 5-methylsulfanyl-2,3-dioxopentyl phosphate + H2O [RHEA:15549]
Step 3 of 6: acireductone synthase (EC 3.1.3.77). Genes: 105622504 (A0A158NP52)
  5-methylsulfanyl-2,3-dioxopentyl phosphate + H2O = 1,2-dihydroxy-5-(methylsulfanyl)pent-1-en-3-one + phosphate [RHEA:21700]
Step 5 of 6: acireductone dioxygenase (Fe(2+)-requiring) (EC 1.13.11.54); acireductone dioxygenase (Ni(2+)-requiring) (EC 1.13.11.53). Genes: 105620871 (A0A158NJM9)
  1,2-dihydroxy-5-(methylsulfanyl)pent-1-en-3-one + O2 = 4-methylsulfanyl-2-oxobutanoate + formate + 2 H(+) [RHEA:24504]
  1,2-dihydroxy-5-(methylsulfanyl)pent-1-en-3-one + O2 = 3-(methylsulfanyl)propanoate + CO + formate + 2 H(+) [RHEA:14161]

Pathway: L-methionine biosynthesis via salvage pathway (amino-acid biosynthesis) in Atta cephalotes.
